MapMan bin: Protein modification > glycosylation > O-linked glycosylation > hydroxyproline O-linked glycosylation > hydroxyproline-O-arabinosyltransferase (HPAT)
Species: Aquilegia oxysepala
Database: MapMan bin assignment (PLAZA 5.0)
Identifier: 18.1.2.1.1
Parent bin: Protein modification > glycosylation > O-linked glycosylation > hydroxyproline O-linked glycosylation

Genes assigned to this bin (2):
- Aqoxy1G00366
- Aqoxy2G00378
